# Enterobacter hormaechei MSB1_8J

Carbohydrate-active enzymes of this genome, by CAZy family (locus or protein name [GenBank protein]).
Taxonomy ID: 158836
Lineage: cellular organisms; Bacteria; Pseudomonadati; Pseudomonadota; Gammaproteobacteria; Enterobacterales; Enterobacteriaceae; Enterobacter; Enterobacter cloacae complex
Glycoside Hydrolases (GH) in 73 proteins; GlycosylTransferases (GT) in 42 proteins; Polysaccharide Lyases (PL) in 1 proteins; Carbohydrate Esterases (CE) in 7 proteins; Auxiliary Activitys (AA) in 1 proteins; Carbohydrate-Binding Modules (CBM) in 14 proteins

GH1
  JDC97_07225 [QQA68552.1]
  JDC97_19205 (BglA) [QQA66442.1]
  JDC97_17205 [QQA66068.1]
  JDC97_00240 [QQA67291.1]
  JDC97_18375 [QQA66283.1]
  JDC97_18910 [QQA66385.1]
GH2
  JDC97_19900 (LacZ) [QQA66560.1]
  JDC97_17985 [QQA66212.1]
  JDC97_05525 [QQA68242.1]
GH3
  JDC97_09250 [QQA68934.1]
  JDC97_16010 (BglX) [QQA65847.1]
  JDC97_08625 (NagZ) [QQA68817.1]
GH4
  JDC97_09050 [QQA68897.1]
  JDC97_17405 [QQA66108.1]
  JDC97_00100 [QQA67265.1]
GH5
  JDC97_03270 [QQA67826.1]
GH8
  JDC97_22480 (BcsZ) [QQA69614.1]
GH13
  JDC97_11835 (TreY) [QQA69397.1]
  JDC97_19055 [QQA66414.1]
  JDC97_15210 (AmyA) [QQA65708.1]
  JDC97_12935 [QQA65295.1]
  JDC97_22640 [QQA67060.1]
  JDC97_02915 (TreC) [QQA67765.1]
GH18
  JDC97_08890 [QQA68866.1]
GH18+CBM5+CBM5
  JDC97_07590 [QQA68624.1]
GH19
  JDC97_12550 [QQA65225.1]
  JDC97_14990 [QQA65671.1]
GH19+CBM73
  JDC97_07600 [QQA68626.1]
GH20
  JDC97_02935 [QQA67768.1]
GH23
  JDC97_07595 (IagB) [QQA68625.1]
  JDC97_19535 (MltC) [QQA69592.1]
  JDC97_03770 (SltY) [QQA67916.1]
  JDC97_17540 (MltF) [QQA66133.1]
  JDC97_13815 (EmtA) [QQA65453.1]
GH23+CBM50+CBM50
  JDC97_04755 (MltD) [QQA68100.1]
GH24
  JDC97_22415 (fragment) [QQA67023.1]
GH28
  JDC97_11690 [QQA69372.1]
GH31
  JDC97_07250 [QQA68557.1]
  JDC97_00530 (YicI) [QQA67346.1]
  JDC97_23295 [QQA67182.1]
  JDC97_08840 [QQA68856.1]
GH32
  JDC97_11910 [QQA69410.1]
GH36
  JDC97_23190 [QQA67161.1]
  JDC97_20610 [QQA66687.1]
GH37
  JDC97_22400 [QQA67020.1]
  JDC97_13800 [QQA65450.1]
GH38
  JDC97_06765 (MngB) [QQA68470.1]
GH43
  JDC97_04255 [QQA68009.1]
GH43+CBM91
  JDC97_03015 [QQA67782.1]
GH65
  JDC97_12900 [QQA65288.1]
GH73
  JDC97_22635 [QQA67059.1]
  JDC97_08490 (FlgJ) [QQA68792.1]
GH77
  JDC97_21855 (MalQ) [QQA66914.1]
GH88
  JDC97_20060 [QQA66587.1]
GH102
  JDC97_18780 (MltA) [QQA66362.1]
GH103
  JDC97_18295 (MltB) [QQA66267.1]
GH105
  JDC97_14590 [QQA69544.1]
GH108
  JDC97_10765 [QQA69202.1]
  JDC97_10000 [QQA69062.1]
  JDC97_14240 [QQA65534.1]
GH127
  JDC97_22710 [QQA67074.1]
GH154
  JDC97_20070 [QQA66589.1]
GH186
  JDC97_08335 (MdoG) [QQA68764.1]
  JDC97_11435 [QQA69323.1]
GHnc
  JDC97_18615 [QQA66330.1]
  JDC97_24635 [QQA69668.1]
  JDC97_08575 (YceG) [QQA68809.1]
GT1
  JDC97_15650 (fragment) [QQA69562.1]
  JDC97_15645 [QQA65781.1]
GT2
  JDC97_22145 [QQA66971.1]
  JDC97_17955 [QQA66206.1]
  JDC97_00715 [QQA67381.1]
  JDC97_00760 [QQA67390.1]
  JDC97_22490 (BcsA) [QQA67037.1]
  JDC97_00675 [QQA67373.1]
  JDC97_14095 [QQA65507.1]
  JDC97_19645 (PgaC) [QQA66521.1]
  JDC97_08340 (MdoH) [QQA68765.1]
  JDC97_15760 (WcaA) [QQA65802.1]
  JDC97_15740 (WcaE) [QQA65798.1]
  JDC97_00685 [QQA67375.1]
GT4
  JDC97_15655 [QQA65782.1]
  JDC97_15685 (WcaL) [QQA65788.1]
  JDC97_00695 [QQA67377.1]
  JDC97_00690 [QQA67376.1]
  JDC97_15715 (WcaI) [QQA65794.1]
  JDC97_00755 [QQA67389.1]
GT5
  JDC97_21895 (GlgA) [QQA69611.1]
GT9
  JDC97_00700 (RfaQ) [QQA67378.1]
  JDC97_00725 (RfaC) [QQA67383.1]
  JDC97_00730 (RfaF) [QQA67384.1]
GT17
  JDC97_10485 [QQA69156.1]
GT19
  JDC97_04605 (LpxB) [QQA68076.1]
GT20
  JDC97_14710 (OtsA) [QQA65622.1]
GT26
  JDC97_00880 (RffM) [QQA67412.1]
GT28
  JDC97_04155 (MurG) [QQA67990.1]
GT30
  JDC97_00680 (WaaA) [QQA67374.1]
GT35
  JDC97_21890 (GlgP) [QQA66921.1]
  JDC97_21860 (MalP) [QQA66915.1]
GT51
  JDC97_17390 (PbpC) [QQA66105.1]
  JDC97_04450 (MrcB) [QQA68045.1]
  JDC97_20930 (MtgA) [QQA66746.1]
  JDC97_21760 (MrcA) [QQA66897.1]
GT56
  JDC97_00870 [QQA67410.1]
GT119
  JDC97_04150 (FtsW) [QQA67989.1]
  JDC97_06420 (MrdB) [QQA68413.1]
GT120
  JDC97_00875 (WzyE) [QQA67411.1]
GT121
  JDC97_00710 [QQA67380.1]
GTnc
  JDC97_15750 (WcaC) [QQA65800.1]
PL22
  JDC97_18985 [QQA66400.1]
CE4+GH153
  JDC97_19640 (PgaB) [QQA66520.1]
CE8
  JDC97_06940 [QQA68498.1]
CE9
  JDC97_20585 (NagA) [QQA66682.1]
  JDC97_06570 (NagA) [QQA68435.1]
CE11
  JDC97_04185 (LpxC) [QQA67996.1]
  JDC97_02235 (LpxC) [QQA67644.1]
CEnc
  JDC97_09055 (ChbG) [QQA68898.1]
AA10+CBM73
  JDC97_02940 (GbpA) [QQA67769.1]
CBM34+GH13
  JDC97_05155 (MalZ) [QQA68172.1]
CBM48+GH13
  JDC97_11840 (TreZ) [QQA69398.1]
  JDC97_21905 (GlgX) [QQA66923.1]
  JDC97_11830 (GlgX) [QQA69396.1]
CBM50
  JDC97_19140 [QQA66430.1]
  JDC97_18530 (NlpD) [QQA66313.1]
  JDC97_20050 (LysM) [QQA66585.1]
  JDC97_14500 (MepM) [QQA65581.1]
CBMnc+GH13
  JDC97_21910 (GlgB) [QQA66924.1]